Tyrosine metabolism - Shewanella piezotolerans
KEGG pathway swp00350
Organism: Shewanella piezotolerans (Prokaryotes > Bacteria > other Gammaproteobacteria > Shewanella)
Genes are placed on KEGG's reference pathway by orthology. The organism may not use every step.
Class: Metabolism > Amino acid metabolism

## Tyrosine degradation, tyrosine => homogentisate (module M00044, complete in this genome)
Step 1: L-Tyrosine <=> 3-(4-Hydroxyphenyl)pyruvate. L-Tyrosine + 2-Oxoglutarate <=> 3-(4-Hydroxyphenyl)pyruvate + L-Glutamate (R00734, EC 2.6.1.1, 2.6.1.57, 2.6.1.9). Catalysed by aspartate aminotransferase: swp_2486; histidinol-phosphate aminotransferase: swp_3004; aromatic-amino-acid transaminase: swp_2586.
Step 2: 3-(4-Hydroxyphenyl)pyruvate => Homogentisate. 3-(4-Hydroxyphenyl)pyruvate + Oxygen <=> Homogentisate + CO2 (R02521, EC 1.13.11.27). Catalysed by 4-hydroxyphenylpyruvate dioxygenase: swp_2871.
Step 3: Homogentisate => 4-Maleylacetoacetate. Homogentisate + Oxygen <=> 4-Maleylacetoacetate (R02519, EC 1.13.11.5). Catalysed by homogentisate 1,2-dioxygenase: swp_2870.
Step 4: 4-Maleylacetoacetate <=> 4-Fumarylacetoacetate (R03181, EC 5.2.1.2). Catalysed by maleylacetoacetate isomerase: swp_1654.
Step 5: 4-Fumarylacetoacetate => Acetoacetate + Fumarate. Acetoacetate + Fumarate <=> 4-Fumarylacetoacetate + H2O (R01364, EC 3.7.1.2). Catalysed by fumarylacetoacetate (FAA) hydrolase: swp_1653.

## Further reactions
5-Carboxymethyl-2-hydroxymuconate <=> 5-Carboxy-2-oxohept-3-enedioate (R04379, EC 5.3.3.10). Catalysed by 5-carboxymethyl-2-hydroxymuconate isomerase: swp_1808.
2,4-Dihydroxyhept-2-enedioate => Succinate semialdehyde. Succinate semialdehyde + Pyruvate <=> 2,4-Dihydroxyhept-2-enedioate (R01647, EC 4.1.2.52). Catalysed by 4-hydroxy-2-oxoheptanedioate aldolase: swp_0084.
Succinate semialdehyde => Succinate. Succinate semialdehyde + NAD+ + H2O <=> Succinate + NADH + H+ (R00713, EC 1.2.1.16). Catalysed by succinate-semialdehyde dehydrogenase / glutarate-semialdehyde dehydrogenase: swp_0969.
Succinate semialdehyde => Succinate. Succinate semialdehyde + NADP+ + H2O <=> Succinate + NADPH + H+ (R00714, EC 1.2.1.16, 1.2.1.79). Catalysed by succinate-semialdehyde dehydrogenase / glutarate-semialdehyde dehydrogenase: swp_0969.
3,4-Dihydroxyphenylethyleneglycol <=> 3,4-Dihydroxymandelaldehyde. 3,4-Dihydroxyphenylethyleneglycol + NAD+ <=> 3,4-Dihydroxymandelaldehyde + NADH + H+ (R04880, EC 1.1.1.1). Catalysed by S-(hydroxymethyl)glutathione dehydrogenase / alcohol dehydrogenase: swp_2093; acetaldehyde dehydrogenase / alcohol dehydrogenase: swp_2623; alcohol dehydrogenase: swp_1311.

## Modules complete in this genome
Tyrosine degradation, tyrosine => homogentisate (M00044)
